Organism: Paraprevotella xylaniphila YIT 11841. Proteins placed by automatic annotation (unreviewed entries).

Sub-pathway: CTP from cytidine
Step 1 of 3: uridine/cytidine kinase (EC 2.7.1.48). Genes: udk (HMPREF9442_00437, F3QQJ5)
  cytidine + ATP = CMP + ADP + H(+) [RHEA:24674]
  uridine + ATP = UMP + ADP + H(+) [RHEA:16825]

Pathway: CTP biosynthesis via salvage pathway (pyrimidine metabolism) in Paraprevotella xylaniphila YIT 11841.
